A KEGG organism pathway
Organism: Acidipropionibacterium acidipropionici ATCC 4875 (Prokaryotes > Bacteria > Actinomycetota > Acidipropionibacterium)
Projected from a reference pathway through KEGG orthologs, so not all of it need apply to this organism.

[Reaction sequence 1]
1. L-Serine => O-Acetyl-L-serine. L-Serine + Acetyl-CoA <=> O-Acetyl-L-serine + CoA (R00586, EC 2.3.1.30). Catalysed by serine O-acetyltransferase: PACID_19440, cysE (PACID_24870).
2. O-Acetyl-L-serine + Hydrogen sulfide => L-Cysteine. O-Acetyl-L-serine + Hydrogen sulfide <=> L-Cysteine + Acetate (R00897, EC 2.5.1.47). Catalysed by cysteine synthase: cysK (PACID_18580).

[Reaction sequence 2 (genes listed for only part of it)]
1. Sulfate <=> Adenylyl sulfate. ATP + Sulfate <=> Diphosphate + Adenylyl sulfate (R00529, EC 2.7.7.4). Catalysed by sulfate adenylyltransferase subunit 1: cysN (PACID_01730); sulfate adenylyltransferase subunit 2: cysD (PACID_01720).
2. Adenylyl sulfate => 3'-Phosphoadenylyl sulfate. Reaction R00509. No gene is listed for this step.
3. 3'-Phosphoadenylyl sulfate => Sulfite. Thioredoxin + 3'-Phosphoadenylyl sulfate <=> Thioredoxin disulfide + Sulfite + Adenosine 3',5'-bisphosphate (R02021, EC 1.8.4.8). Catalysed by phosphoadenosine phosphosulfate reductase: cysH (PACID_01710).
4. Sulfite <=> Hydrogen sulfide. Hydrogen sulfide + 6 Oxidized ferredoxin + 3 H2O <=> Sulfite + 6 Reduced ferredoxin + 6 H+ (R00859, EC 1.8.7.1). Catalysed by sulfite reductase (ferredoxin): PACID_27260.

[Further reactions]
- O-Succinyl-L-homoserine + Hydrogen sulfide => Succinate + L-Homocysteine. O-Succinyl-L-homoserine + Hydrogen sulfide <=> L-Homocysteine + Succinate (R01288, EC 2.5.1.48). Catalysed by cystathionine gamma-synthase: metB (PACID_08440).
- Thiosulfate => Sulfite. Thiosulfate + Cyanide ion <=> Sulfite + Thiocyanate (R01931, EC 2.8.1.1). Catalysed by thiosulfate/3-mercaptopyruvate sulfurtransferase: PACID_04950.
- L-Homoserine => O-Succinyl-L-homoserine. Succinyl-CoA + L-Homoserine <=> CoA + O-Succinyl-L-homoserine (R01777, EC 2.3.1.46). Catalysed by homoserine O-acetyltransferase/O-succinyltransferase: PACID_16990.
- Alkanesulfonate => Sulfite. Alkanesulfonate + Reduced FMN + Oxygen <=> Aldehyde + FMN + Sulfite + H2O (R07210, EC 1.14.14.5). Catalysed by FMN reductase: PACID_26670.
- Methanesulfonic acid => Sulfite. Methanesulfonic acid + Reduced FMN + Oxygen <=> FMN + Sulfite + H2O + Formaldehyde (R10206, EC 1.14.14.34, 1.14.14.5). Catalysed by FMN reductase: PACID_26670.

[Other genes on the map]
- PACID_12570: ABC transporter substrate-binding protein [K15553]
- PACID_12580: Binding-protein-dependent transport systems inner membrane component [K15554]
- PACID_12590: ABC transporter related protein [K15555; EC 7.6.2.14]

The pathway described above: Sulfur metabolism - Acidipropionibacterium acidipropionici ATCC 4875
KEGG pathway pbo00920
Class: Metabolism > Energy metabolism

[Modules complete in this genome]
- Cysteine biosynthesis, serine => cysteine (M00021)
